Clusters of the STRING functional association network
Organism: Arabidopsis thaliana

Mixed, incl. ING family, and Pathogenesis-related homeodomain protein, PHD finger: T20M3.10, ING2, HAT3.1, CYS4, GTE3
Mixed, incl. Paired amphipathic helix repeat, and Serine incorporator (Serinc): AT2G33205, AT5G15025, F3I6.16, F17L21.32, F17L21.6, F6A14.25, F4IHD8_ARATH, F2G14.150, F17L21.3, F3I6.18, PRH, F28L1.11, T12H1.22, F25I24.140, F3I6.14, MJE4.6, ZHD12, F17L21.5, F2G14.160, T10K17.180, T10K17.170, F3N11.4
Paired amphipathic helix repeat, and Protein EMSY-LIKE, plant: AT5G15025, F3I6.16, F17L21.32, F17L21.6, F2G14.150, F17L21.3, F3I6.18, PRH, F25I24.140, MJE4.6, ZHD12, F17L21.5, F2G14.160, T10K17.180, T10K17.170, F3N11.4
Paired amphipathic helix repeat, and Protein EMSY-LIKE, plant: F3I6.16, F17L21.32, F3I6.18, PRH, MJE4.6, ZHD12, F17L21.5, T10K17.180, T10K17.170, F3N11.4
Pathogenesis-related homeodomain protein, PHD finger, and Paired amphipathic helix repeat: F17L21.32, F3I6.18, PRH, MJE4.6, ZHD12
Paired amphipathic helix repeat: AT5G15025, F17L21.6, F2G14.150, F17L21.3, F25I24.140, F2G14.160
ISWI-type complex, and Protein kinase inhibitor activity: F12A21.9, RLT1, DDR4, PTM, F4K0Y2_ARATH, F7P1.10, MAH20.19, MDJ22.18, MSI3, F4I1.12, F20D21.45, T14C9.120, MBB18.24, RLT2, FHA2, T9A14.90
ISWI-type complex: F12A21.9, RLT1, DDR4, PTM, F4K0Y2_ARATH, MAH20.19, MSI3, T14C9.120, MBB18.24, RLT2, FHA2
ISWI-type complex: DDR4, PTM, F4K0Y2_ARATH, MAH20.19, MSI3, T14C9.120
Mixed, incl. PTM/DIR17-like, Tudor domain, and Protein kinase inhibitor activity: F7P1.10, MDJ22.18, F4I1.12, F20D21.45, T9A14.90
RNA-mediated gene silencing, and C-5 methylation of cytosine: T1J8.20, RTL1, RDM3, AGO1, DRB1, SUVH2, AGO6, DML3, SUVH5, RDR4, RDR3, RDR2, DMT1, HTR4, DCL4, AGO8, DCL2, MORC6, NRPE1, MORC2, AGO9, SDE3, RDM4, F19B11.23, SUVH4, DBR4, SUVH6, IDN2, DMS3, CMT2, CMT3, HEN1, DCL, AGO7, MGH3, SGS3, DRB3, RDR1, RDM1, SDE5, DRM1-2, DCL3, CLSY1, DRM2, MOM1, RTL1-2, FDM1, RDR6, AGO3, AGO2, DRD1, AGO5, DCL1, DML2, SUVH9, DDM1, SHH1, AGO4
RNA-mediated gene silencing, and C-5 methylation of cytosine: RDM3, AGO1, DRB1, SUVH2, AGO6, DML3, SUVH5, RDR4, RDR3, RDR2, DMT1, HTR4, DCL4, DCL2, MORC6, NRPE1, MORC2, AGO9, SDE3, RDM4, SUVH4, DBR4, SUVH6, IDN2, DMS3, CMT2, CMT3, HEN1, DCL, AGO7, MGH3, SGS3, DRB3, RDR1, RDM1, SDE5, DRM1-2, DCL3, CLSY1, DRM2, MOM1, FDM1, RDR6, AGO2, DRD1, AGO5, DCL1, DML2, SUVH9, DDM1, SHH1, AGO4
DNA alkylation, and Histone H3-K9 methyltransferase, plant: RDM3, AGO6, DML3, SUVH5, RDR2, DMT1, HTR4, MORC6, NRPE1, RDM4, SUVH4, SUVH6, IDN2, DMS3, CMT2, CMT3, MGH3, RDM1, DRM1-2, DCL3, CLSY1, DRM2, MOM1, FDM1, DRD1, DML2, SUVH9, DDM1, SHH1, AGO4
DNA alkylation, and siRNA-mediated gene silencing: RDM3, AGO6, RDR2, NRPE1, IDN2, DMS3, RDM1, DCL3, CLSY1, DRD1, SHH1, AGO4
RNA polymerase V complex, and PAZ domain: RDR2, NRPE1, DMS3, RDM1, DCL3, DRD1, AGO4
Mixed, incl. C-5 methylation of cytosine, and Histone H3-K9 methyltransferase, plant: SUVH5, DMT1, HTR4, SUVH4, SUVH6, CMT2, CMT3, MGH3, DRM2, MOM1, DML2, DDM1
Mixed, incl. C-5 methylation of cytosine, and Regulation of histone H4 acetylation: DMT1, HTR4, SUVH4, CMT2, DRM2, DML2, DDM1
RNAi-mediated antiviral immune response, and RNA dependent RNA polymerase: AGO1, DRB1, RDR4, RDR3, DCL4, DCL2, AGO9, SDE3, DBR4, HEN1, DCL, AGO7, SGS3, RDR1, SDE5, RDR6, AGO2, AGO5, DCL1
RNAi-mediated antiviral immune response, and Ribonuclease III: AGO1, DRB1, RDR3, DCL4, DCL2, DBR4, HEN1, DCL, AGO7, SGS3, RDR1, RDR6, AGO2, DCL1
lsiRNA processing, and RNAi-mediated antiviral immune response: DCL4, DBR4, AGO7, SGS3, RDR6
Eukaryotic 43S preinitiation complex: T3F17.6, TIF3C2, EIF3G1, T25O11.11, EIF3B-2, K9L2.10, TIF3K1
RNA dependent RNA polymerase, and Protein DCL-like: RDR3, DCL2, DCL, RDR1, AGO2
Mixed, incl. Translin family, and PAZ domain: T1J8.20, RTL1, AGO8, F19B11.23, RTL1-2, AGO3
Mixed, incl. RNA 3 uridylation, and RNA exonuclease 1-like, exonuclease domain: SDN1, F4JFF2_ARATH, URT1, HESO1, SDN2, RICE1, AGO10
Methyl-CpG DNA binding, and Regulation of DNA demethylation: IDM1, F4JDP4_ARATH, MBD3, F28K19.17, MBD1, DOGL4, MBD2, IDM2, MXH1.10, HHP1, ROS3, MBD7, FOX3, MBD12, MBD8, MBD6, MBD13, MBD11, F14G6.4, ROS1, MBD5, IDM3, MBD10
Methyl-CpG DNA binding: MBD3, MBD1, MBD2, HHP1, MBD12, MBD8, MBD6, MBD13, MBD11, MBD5, MBD10
Methyl-CpG DNA binding: MBD3, MBD12, MBD6, MBD13, MBD10
Mixed, incl. Regulation of DNA demethylation, and Histone H3-K18 acetylation: IDM1, F4JDP4_ARATH, F28K19.17, DOGL4, IDM2, MXH1.10, ROS3, MBD7, FOX3, ROS1, IDM3
Regulation of DNA demethylation, and Histone H3-K18 acetylation: IDM1, IDM2, ROS3, MBD7, ROS1, IDM3
RNA Polymerase II Transcription Elongation, and snRNA processing: AT3G07530, AT2G42725, NRPE7, SPT6, B3H6K5_ARATH, VIP6, VIP2, IWS1, F24L7.4, GTC2, F2P16.20, F4K1I5_ARATH, dl3335w, NRPB4, EMB1895, F13P17.5, NRPB8A, NRPB5A, SPT16, NRPB1, NRPB2, NRPB7, SSRP1, NRPB11, NRPB3, NRPD3B, NRPD4, NRPB9A, NRPB7L, CPSF73-II, F10A5.22, NRPB9B, MAH20.24, NRPD7, MCL19.8, NRPB10, SIEL, SPT42, VIP5, F16M19.22, NRPB6A, MUB3.7, NRPB12, VIP4, CDC73, NRPD2, NRPD1, NRPD2b, T2I1.280, NRPB8B, NRPE5C, NRPE5A, NRPB6B, GTA2, NRPD5B, F14B2.16
RNA polymerase II, core complex, and Transcription elongation factor complex: AT3G07530, NRPE7, SPT6, VIP6, VIP2, IWS1, GTC2, F2P16.20, dl3335w, NRPB4, EMB1895, F13P17.5, NRPB8A, NRPB5A, SPT16, NRPB1, NRPB2, NRPB7, SSRP1, NRPB11, NRPB3, NRPD3B, NRPD4, NRPB9A, NRPB7L, CPSF73-II, NRPB9B, MAH20.24, NRPD7, MCL19.8, NRPB10, SIEL, SPT42, VIP5, F16M19.22, NRPB6A, MUB3.7, NRPB12, VIP4, CDC73, NRPD2, NRPD1, NRPD2b, T2I1.280, NRPB8B, NRPE5C, NRPE5A, NRPB6B, GTA2, NRPD5B, F14B2.16
RNA polymerase II, core complex, and RNA polymerase, Rpb5, N-terminal: AT3G07530, NRPE7, F2P16.20, dl3335w, NRPB4, EMB1895, NRPB8A, NRPB5A, NRPB1, NRPB2, NRPB7, NRPB11, NRPB3, NRPD3B, NRPD4, NRPB9A, NRPB7L, CPSF73-II, NRPB9B, NRPD7, NRPB10, SIEL, NRPB6A, NRPB12, NRPD2, NRPD1, NRPD2b, NRPB8B, NRPE5C, NRPE5A, NRPB6B, NRPD5B
RNA polymerase II, core complex, and RNA polymerase IV complex: NRPE7, F2P16.20, NRPB4, NRPB8A, NRPB5A, NRPB1, NRPB2, NRPB7, NRPB11, NRPB3, NRPD3B, NRPD4, NRPB9A, NRPB9B, NRPD7, NRPB10, NRPB6A, NRPB12, NRPD2, NRPD1, NRPD2b, NRPB8B, NRPE5A, NRPB6B, NRPD5B
RNA polymerase IV complex, and RNA polymerase V complex: NRPE7, NRPB8A, NRPB5A, NRPB11, NRPB3, NRPD3B, NRPD4, NRPB9A, NRPB9B, NRPD7, NRPB10, NRPB6A, NRPB12, NRPD2, NRPD1, NRPB8B, NRPE5A, NRPB6B, NRPD5B
RNA polymerase IV complex: NRPB5A, NRPB3, NRPB9A, NRPB10, NRPB6A, NRPB12, NRPD2, NRPD1
RNA polymerase V complex: NRPE7, NRPB11, NRPD3B, NRPD4, NRPE5A
Integrator complex, and Beta-Casp domain: AT3G07530, dl3335w, EMB1895, CPSF73-II, SIEL
Transcription elongation factor complex: SPT6, VIP6, VIP2, GTC2, F13P17.5, SPT16, SSRP1, MAH20.24, SPT42, VIP5, VIP4, CDC73, GTA2
Cdc73/Paf1 complex: VIP6, VIP2, SSRP1, VIP5, VIP4, CDC73
Eukaryotic translation initiation factor SUI1, and Translation initiation factor 1A (eIF-1A), conserved site: MXH1.2, F20D21.11, MBG8.21, MBG8.2, T1O3.7
